Guanine degradation in Acinetobacter tandoii DSM 14970 = CIP 107469

Class: Purine metabolism. Proteins placed by automatic annotation (unreviewed entries).

Sub-pathway: xanthine from guanine
Step 1 of 1: guanine deaminase (EC 3.5.4.3). Genes: I593_03992 (R9AIX6)
  guanine + H2O + H(+) = xanthine + NH4(+) [RHEA:14665]
